Valine, leucine and isoleucine degradation - Segatella hominis
KEGG pathway shoi00280
Organism: Segatella hominis (Prokaryotes > Bacteria > Bacteroidota > Segatella)
Projected from a reference pathway through KEGG orthologs, so not all of it need apply to this organism.
Only part of this genome's gene assignments is listed here.
Class: Metabolism > Amino acid metabolism

[Reactions]
L-Leucine <=> 4-Methyl-2-oxopentanoate. L-Leucine + 2-Oxoglutarate <=> 4-Methyl-2-oxopentanoate + L-Glutamate (R01090, EC 2.6.1.42). Catalysed by branched-chain amino acid aminotransferase: KUA50_000675.
L-Valine <=> 3-Methyl-2-oxobutanoic acid. L-Valine + 2-Oxoglutarate <=> 3-Methyl-2-oxobutanoic acid + L-Glutamate (R01214, EC 2.6.1.42). Catalysed by branched-chain amino acid aminotransferase: KUA50_000675.
L-Isoleucine <=> (S)-3-Methyl-2-oxopentanoic acid. L-Isoleucine + 2-Oxoglutarate <=> (S)-3-Methyl-2-oxopentanoic acid + L-Glutamate (R02199, EC 2.6.1.42). Catalysed by branched-chain amino acid aminotransferase: KUA50_000675.
